MapMan bin: Coenzyme metabolism > chlorophyll metabolism > chlorophyll catabolism
Species: Dioscorea dumetorum
Database: MapMan bin assignment (PLAZA 5.0)
Identifier: 7.13.2
Parent bin: Coenzyme metabolism > chlorophyll metabolism
Child terms with annotated genes: Coenzyme metabolism > chlorophyll metabolism > chlorophyll catabolism > chlorophyllase (CLH) (5); Coenzyme metabolism > chlorophyll metabolism > chlorophyll catabolism > chlorophyll dephytylase (CLD) (3); Coenzyme metabolism > chlorophyll metabolism > chlorophyll catabolism > 7-hydroxymethyl chlorophyll(ide) a reductase (HCAR) (1); Coenzyme metabolism > chlorophyll metabolism > chlorophyll catabolism > chlorophyll b reductase complex (3); Coenzyme metabolism > chlorophyll metabolism > chlorophyll catabolism > PAO-phyllobilin pathway (15)

Coenzyme metabolism > chlorophyll metabolism > chlorophyll catabolism > chlorophyllase (CLH) (5):
DDU157G0001, DDU194G0008, DDU274G0064, DDU584G0010, DDU689G0457

Coenzyme metabolism > chlorophyll metabolism > chlorophyll catabolism > chlorophyll dephytylase (CLD) (3):
- DDU445G0094
- DDU291G0007
- DDU470G0019

Coenzyme metabolism > chlorophyll metabolism > chlorophyll catabolism > 7-hydroxymethyl chlorophyll(ide) a reductase (HCAR) (1):
DDU689G0424

Coenzyme metabolism > chlorophyll metabolism > chlorophyll catabolism > chlorophyll b reductase complex (3):
DDU227G0015 DDU314G0201 DDU407G0517

Coenzyme metabolism > chlorophyll metabolism > chlorophyll catabolism > PAO-phyllobilin pathway (15):
- DDU272G0190
- DDU040G0014
- DDU914G0235
- DDU919G0002
- DDU252G0055
- DDU897G0009
- DDU002G0216
- DDU323G0010
- DDU486G0133
- DDU486G0077
- DDU613G0190
- DDU293G0010
- DDU900G0012
- DDU445G0019
- DDU040G0008
